Cationic antimicrobial peptide (CAMP) resistance - Natronobacterium gregoryi
KEGG pathway nge01503
Organism: Natronobacterium gregoryi (Prokaryotes > Archaea > Methanobacteriota > Natronobacterium)
Genes are placed on KEGG's reference pathway by orthology. The organism may not use every step.
Class: Human Diseases > Drug resistance: antimicrobial

Genes:
* Natgr_1023: trypsin-like serine protease with C-terminal PDZ domain [K04771; EC 3.4.21.107]
* Natgr_1173: peptidyl-prolyl cis-trans isomerase (rotamase) - cyclophilin family [K03767; EC 5.2.1.8]
* Natgr_1174: peptidyl-prolyl cis-trans isomerase (rotamase) - cyclophilin family [K03767; EC 5.2.1.8]
